Prostaglandin G/H synthase 2 (Ptgs2, UniProt Q925V4)

Organism: Rattus norvegicus
EC: 1.14.99.1

Function
Converts arachidonate to prostaglandin H2 (PGH2), a committed step in prostanoid synthesis. Constitutively expressed in some tissues in physiological conditions, such as the endothelium, kidney and brain, and in pathological conditions, such as in cancer. PTGS2 is responsible for production of inflammatory prostaglandins. Up-regulation of PTGS2 is also associated with increased cell adhesion, phenotypic changes, resistance to apoptosis and tumor angiogenesis. In cancer cells, PTGS2 is a key step in the production of prostaglandin E2 (PGE2), which plays important roles in modulating motility, proliferation and resistance to apoptosis.

Reactions catalysed
Prostaglandin G2 => Prostaglandin H2 + Water
Arachidonic acid + 2 Oxygen => Prostaglandin G2

Regulation
Celecoxib inhibits (-) Prostaglandin G/H synthase 2
Ketoprofen inhibits (-) Prostaglandin G/H synthase 2
Ketorolac inhibits (-) Prostaglandin G/H synthase 2